MapMan bin: Solute transport > carrier-mediated transport > BART superfamily > AEC family
Species: Setaria viridis
Database: MapMan bin assignment (PLAZA 5.0)
Identifier: 24.2.5.2
Parent bin: Solute transport > carrier-mediated transport > BART superfamily
Child terms with annotated genes: Solute transport > carrier-mediated transport > BART superfamily > AEC family > auxin efflux transporter (PIN) (15); Solute transport > carrier-mediated transport > BART superfamily > AEC family > auxin transporter (PILS) (7)

Solute transport > carrier-mediated transport > BART superfamily > AEC family > auxin efflux transporter (PIN) (15):
- LOC117854096 (probable auxin efflux carrier component 1c)
- LOC117865538 (probable auxin efflux carrier component 5a)
- Sevir.2G276500
- LOC117866481 (probable auxin efflux carrier component 1b)
- LOC140222731 (probable auxin efflux carrier component 8)
- LOC117851751 (auxin efflux carrier component 2)
- LOC117854797 (auxin efflux carrier component 3a)
- LOC117862587 (probable auxin efflux carrier component 1b)
- LOC117848053 (probable auxin efflux carrier component 3b)
- LOC117848253 (probable auxin efflux carrier component 5a)
- LOC117857976 (probable auxin efflux carrier component 5a)
- LOC117855930 (probable auxin efflux carrier component 9)
- LOC117843320 (probable auxin efflux carrier component 5b)
- LOC117860117 (probable auxin efflux carrier component 5c)
- LOC117837799 (auxin efflux carrier component 1a)

Solute transport > carrier-mediated transport > BART superfamily > AEC family > auxin transporter (PILS) (7):
- LOC117841985 (protein PIN-LIKES 7)
- LOC117845675 (protein PIN-LIKES 3)
- LOC117858309 (protein PIN-LIKES 6)
- LOC117861182 (protein PIN-LIKES 2)
- Sevir.2G266166
- Sevir.2G266232
- Sevir.9G559200
